# Proteasome - Pomacea canaliculata (golden apple snail)
KEGG pathway pcan03050
Organism: Pomacea canaliculata (golden apple snail) (Eukaryotes > Animals > other Protostomes > Mollusks)
The steps and any description are KEGG's general ones. This genome's genes are matched to them by orthology.
Class: Genetic Information Processing > Folding, sorting and degradation

[Genes]
- 112556230: 26S proteasome non-ATPase regulatory subunit 3-like [K03033]
- 112568106: 26S proteasome non-ATPase regulatory subunit 9-like [K06693]
- 112559473: 26S proteasome non-ATPase regulatory subunit 12-like [K03035]
- 112565394: 26S proteasome non-ATPase regulatory subunit 11A-like [K03036]
- 112572540: 26S proteasome non-ATPase regulatory subunit 6-like [K03037]
- 112576735: 26S proteasome non-ATPase regulatory subunit 7-like [K03038]
- 112565687: 26S proteasome non-ATPase regulatory subunit 13-like [K03039]
- 112562903: 26S proteasome non-ATPase regulatory subunit 14 [K03030]
- 112570602: 26S proteasome non-ATPase regulatory subunit 8-like [K03031]
- 112558068: 26S proteasome complex subunit SEM1-like [K10881]
- 112564875: 26S proteasome non-ATPase regulatory subunit 4-like [K03029]
- 112559355: 26S proteasome non-ATPase regulatory subunit 2-like [K03028]
- 112555387: LOW QUALITY PROTEIN: 26S proteasome non-ATPase regulatory subunit 1-like [K03032]
- 112561445: proteasomal ubiquitin receptor ADRM1-like isoform X1 [K06691]
- 112558278: 26S proteasome regulatory subunit 7 [K03061]
- 112570868: 26S proteasome regulatory subunit 4 [K03062]
- 112563695: 26S proteasome regulatory subunit 8 [K03066]
- 112569919: LOW QUALITY PROTEIN: 26S proteasome regulatory subunit 10B-like [K03064]
- 112554256: 26S proteasome regulatory subunit 6A-B [K03065]
- 112562373: LOW QUALITY PROTEIN: 26S proteasome regulatory subunit 6B-like [K03063]
- 112568114: proteasome activator complex subunit 3-like isoform X1 [K06698]
- 112569961: LOW QUALITY PROTEIN: proteasome activator complex subunit 4-like [K06699]
- 112570335: proteasome subunit alpha type-6-like [K02730; EC 3.4.25.1]
- 112556473: proteasome subunit alpha type-2 [K02726; EC 3.4.25.1]
- 112553270: proteasome subunit alpha type-7-like [K02731; EC 3.4.25.1]
- 112571442: proteasome subunit alpha type-5-like [K02729; EC 3.4.25.1]
- 112565588: proteasome subunit alpha type-1-like [K02725; EC 3.4.25.1]
- 112570573: proteasome subunit alpha type-3-like [K02727; EC 3.4.25.1]
- 112570574: LOW QUALITY PROTEIN: proteasome subunit alpha type-3-like [K02727; EC 3.4.25.1]
- 112557196: proteasome subunit beta type-6-like [K02738; EC 3.4.25.1]
- 112575456: proteasome subunit beta type-7-like [K02739; EC 3.4.25.1]
- 112565212: proteasome subunit beta type-3-like [K02735; EC 3.4.25.1]
- 112573435: proteasome subunit beta type-2-like [K02734; EC 3.4.25.1]
- 112572885: proteasome subunit beta type-2-like [K02734; EC 3.4.25.1]
- 112575873: proteasome subunit beta type-1-B-like [K02732; EC 3.4.25.1]
- 112556202: proteasome subunit beta type-4-like [K02736; EC 3.4.25.1]
- 112563058: proteasome inhibitor PI31 subunit-like [K06700]
- 112560062: proteasome maturation protein-like isoform X1 [K11599]
